# Cytoskeleton organisation > microtubular network > microtubule Tubulin heterodimer formation > gamma-Tubulin Ring Complex (gamma-TuRC) > component GCP5

Organism: Tripterygium wilfordii
Source: MapMan bin assignment (PLAZA 5.0)

Genes assigned to this bin (1):
- TWI36G1022

Identifier: 20.1.2.1.5
Parent bin: Cytoskeleton organisation > microtubular network > microtubule Tubulin heterodimer formation > gamma-Tubulin Ring Complex (gamma-TuRC)
